EMBL GEMs Bacillus humi DSM 16318: Amino acids and related molecules
Organism: Bacillus humi DSM 16318
18 reactions and 17 genes.
The model file names no subsystems; reactions are grouped by the subsystem or pathway that their identifiers have in BiGG, VMH, KEGG or MetaCyc, so a group may be only a fragment of its pathway.

reaction | equation | compartment | EC | gene rule | PMID
ARGN_1: Arginase | L-Arginine + H2O → Urea + L Ornithine | cytosol | 3.5.3.1 | WP_058000508.1 | -
OCBT_1: Ornithine carbamoyltransferase | Carbamoyl phosphate + L Ornithine ⇌ L-Citrulline + H+ + Phosphate | cytosol | 2.1.3.3 | WP_057996417.1 | -
ORNTA_1: Ornithine transaminase | 2-Oxoglutarate + L Ornithine → L-Glutamate + L-Glutamate 5-semialdehyde | cytosol | 2.6.1.13 | WP_057998486.1 | -
HSTPTr: Histidinol phosphate transaminase | L-Glutamate + 3-(Imidazol-4-yl)-2-oxopropyl phosphate → 2-Oxoglutarate + H+ + L-Histidinol phosphate | cytosol | 2.6.1.9 | WP_057997411.1 or WP_057999114.1 | -
ORNTAC_1: Ornithine transacetylase | N2-Acetyl-L-ornithine + L-Glutamate ⇌ N-Acetyl-L-glutamate + L Ornithine | cytosol | 2.3.1.35 | WP_057996412.1 | -
DHAD3: Dihydroxy acid dehydratase  2 3 dihydroxy 3 methylpentanoate | (R)-2,3-Dihydroxy-3-methylpentanoate → H2O + R 2 Oxo 3 methylpentanoate | cytosol | - | WP_058000436.1 | -
ILEDHr: Isoleucine dehydrogenase | H2O + L-Isoleucine + NAD+ ⇌ H+ + NADH + Ammonium + R 2 Oxo 3 methylpentanoate | cytosol | 1.4.1.20, 1.4.1.9 | WP_057997558.1 | -
HIBD: 3 hydroxyisobutyrate dehydrogenase | NAD+ + 3-Hydroxy-2-methylpropanoate → H+ + NADH + 2R 2 Methyl 3 oxopropanoate | cytosol | - | - | -
IG3PS_1: Imidazole glycerol 3 phosphate synthase | L-Glutamine + 5-[(5-phospho-1-deoxyribulos-1-ylamino)methylideneamino]-1-(5-phosphoribosyl)imidazole-4-carboxamide → 5-Amino-1-(5-Phospho-D-ribosyl)imidazole-4-carboxamide + D-erythro-1-(Imidazol-4-yl)glycerol 3-phosphate + L-Glutamate + 2 H+ | cytosol | 2.4.2.-, 4.1.3.-, 4.3.2. | WP_057999112.1 | -
IGPDH_1: Imidazoleglycerol phosphate dehydratase | D-erythro-1-(Imidazol-4-yl)glycerol 3-phosphate + H+ → H2O + 3-(Imidazol-4-yl)-2-oxopropyl phosphate | cytosol | 4.2.1.19 | WP_057999115.1 | -
IZPN_1: Imidazolonepropionase | H2O + 4-Imidazolone-5-propanoate → N-Formimidoyl-L-glutamate | cytosol | 3.5.2, 3.5.2.7 | WP_057997061.1 | -
FGLU_1: Formimidoylglutamase | H2O + N-Formimidoyl-L-glutamate → L-Glutamate + Formamide | cytosol | 3.5.3.8 | WP_057997060.1 | -
MMSDHir: Methylmalonate semialdehyde dehydrogenase  acylating | CoA + NAD+ + S Methylmalonate semialdehyde → CO2 + NADH + Propanoyl-CoA | cytosol | - | WP_057996611.1 | -
PRAMPC_1: Phosphoribosyl AMP cyclohydrolase | H+ + H2O + 1-(5-Phosphoribosyl)-AMP → 1-(5-Phosphoribosyl)-5-[(5-phosphoribosylamino)methylideneamino]imidazole-4-carboxamide | cytosol | 3.5.4.19 | WP_057999111.1 | -
TRPAS1: Tryptophanase  L cysteine | L-Cysteine + H2O → H+ + Hydrogen sulfide + Ammonium + Pyruvate | cytosol | 4.4.1.1, 4.4.1.28, 4.4.1.8 | WP_057998680.1 | -
UNK5: 2 keto 4 methylthiobutyrate transamination | L-Aspartate + 2-keto-4-methylthiobutyrate → L-Methionine + Oxaloacetate | cytosol | - | WP_057996556.1 | -
METSR_S2: L methionine S oxide reductase  H2O2 | Hydrogen peroxide + L-Methionine → H2O + L Methionine S oxide | cytosol | - | WP_057997295.1 | -
METSR_S1: L methionine S oxide reductase  trdrd | Reduced thioredoxin + L Methionine S oxide → H2O + L-Methionine + Oxidized thioredoxin | cytosol | 1.8.4.13, 1.8.4.14 | WP_057997295.1 | -